Organism: Trifolium pratense
Source: MapMan bin assignment (PLAZA 5.0)

Genes assigned to this bin (2):
- TPR.G28004
- TPR.G39968

MapMan bin: Coenzyme metabolism > tetrahydrofolate metabolism > tetrahydrofolate (THF) interconversions > 5,10-methenyl-THF synthetase
Identifier: 7.5.7.3
Parent bin: Coenzyme metabolism > tetrahydrofolate metabolism > tetrahydrofolate (THF) interconversions
